Glutathione biosynthesis in Epibacterium ulvae

Class: Sulfur metabolism. Proteins placed by automatic annotation (unreviewed entries).

Sub-pathway: glutathione from L-cysteine and L-glutamate
Step 2 of 2: glutathione synthase (EC 6.3.2.3). Genes: gshB (SAMN04488118_109109, A0A1G5R8A0)
  gamma-L-glutamyl-L-cysteine + glycine + ATP = glutathione + ADP + phosphate + H(+) [RHEA:13557]
